Regulon: MELO3C025597 targets
Species: Cucumis melo
Database: PlantRegMap
Method: promoter scan with the factor's binding motif, no further support

Genes with the motif in their promoter (240):
MELO3C000013, MELO3C000118, MELO3C000164, MELO3C000224, MELO3C000319, MELO3C000495, MELO3C000676, MELO3C000717, MELO3C000852, MELO3C000880, MELO3C000927, MELO3C000941, MELO3C000957, MELO3C000975, MELO3C000999, MELO3C001015, MELO3C001047, MELO3C001092, MELO3C001143, MELO3C001152, MELO3C001160, MELO3C001190, MELO3C001283, MELO3C001292, MELO3C001299,
MELO3C001357, MELO3C001529, MELO3C001534, MELO3C001618, MELO3C001680, MELO3C001699, MELO3C001725, MELO3C001862, MELO3C001872, MELO3C001873, MELO3C001909, MELO3C002065, MELO3C002201, MELO3C002207, MELO3C002486, MELO3C002590, MELO3C002625, MELO3C002689, MELO3C002713, MELO3C002715, MELO3C002772, MELO3C002994, MELO3C003481, MELO3C003573, MELO3C003794,
MELO3C003833, MELO3C003846, MELO3C003869, MELO3C003960, MELO3C004051, MELO3C004165, MELO3C004238, MELO3C004326, MELO3C004801, MELO3C005056, MELO3C005369, MELO3C005411, MELO3C005417, MELO3C005749, MELO3C005974, MELO3C005991, MELO3C006328, MELO3C006408, MELO3C006446, MELO3C006561, MELO3C007094, MELO3C007194, MELO3C007251, MELO3C007277, MELO3C007379,
MELO3C007441, MELO3C007518, MELO3C007738, MELO3C007810, MELO3C007824, MELO3C007834, MELO3C008082, MELO3C008510, MELO3C008571, MELO3C008691, MELO3C008720, MELO3C008794, MELO3C009004, MELO3C009086, MELO3C009204, MELO3C009215, MELO3C009251, MELO3C009281, MELO3C009284, MELO3C009381, MELO3C009457, MELO3C009481, MELO3C009549, MELO3C010069, MELO3C010266,
MELO3C010372, MELO3C010380, MELO3C010404, MELO3C010407, MELO3C010433, MELO3C010593, MELO3C010664, MELO3C010703, MELO3C010762, MELO3C010797, MELO3C010921, MELO3C011007, MELO3C011139, MELO3C011525, MELO3C011539, MELO3C011694, MELO3C011696, MELO3C011723, MELO3C011748, MELO3C011777, MELO3C011917, MELO3C012022, MELO3C012332, MELO3C012375, MELO3C012376,
MELO3C012404, MELO3C012638, MELO3C012982, MELO3C013117, MELO3C013128, MELO3C013136, MELO3C013270, MELO3C013573, MELO3C013748, MELO3C013835, MELO3C013918, MELO3C014044, MELO3C014047, MELO3C014143, MELO3C014161, MELO3C014284, MELO3C014351, MELO3C014768, MELO3C014983, MELO3C015211, MELO3C015212, MELO3C015287, MELO3C015420, MELO3C015620, MELO3C015839,
MELO3C015927, MELO3C015957, MELO3C015963, MELO3C015989, MELO3C016031, MELO3C016311, MELO3C016324, MELO3C016365, MELO3C016509, MELO3C016778, MELO3C016801, MELO3C016818, MELO3C017044, MELO3C017064, MELO3C017105, MELO3C017123, MELO3C017128, MELO3C017256, MELO3C017438, MELO3C017641, MELO3C017695, MELO3C017720, MELO3C017733, MELO3C017901, MELO3C018280,
MELO3C018736, MELO3C018814, MELO3C018898, MELO3C018924, MELO3C019095, MELO3C019145, MELO3C019546, MELO3C019609, MELO3C019754, MELO3C019869, MELO3C020115, MELO3C020209, MELO3C020557, MELO3C020706, MELO3C020835, MELO3C021056, MELO3C021085, MELO3C021489, MELO3C021576, MELO3C021748, MELO3C022229, MELO3C022359, MELO3C022639, MELO3C022731, MELO3C022736,
MELO3C022791, MELO3C022797, MELO3C022878, MELO3C022935, MELO3C022983, MELO3C023170, MELO3C023273, MELO3C023435, MELO3C023471, MELO3C023472, MELO3C023541, MELO3C023586, MELO3C023703, MELO3C023729, MELO3C023828, MELO3C024052, MELO3C024221, MELO3C024443, MELO3C024539, MELO3C024645, MELO3C025042, MELO3C025126, MELO3C025313, MELO3C025435, MELO3C025440,
MELO3C025480, MELO3C025559, MELO3C025849, MELO3C025892, MELO3C025908, MELO3C026032, MELO3C026675, MELO3C026685, MELO3C026710, MELO3C026895, MELO3C026959, MELO3C026986, MELO3C027079, MELO3C027196, MELO3C027367
